Isopentenyl diphosphate biosynthesis via DXP pathway in Gordonia malaquae NBRC 108250

Class: Isoprenoid biosynthesis. Proteins placed by automatic annotation (unreviewed entries).

Sub-pathway: isopentenyl diphosphate from 1-deoxy-D-xylulose 5-phosphate
Step 1 of 6: 1-deoxy-D-xylulose-5-phosphate reductoisomerase (EC 1.1.1.267). Genes: dxr (GM1_012_01220, M3VF65)
  2-C-methyl-D-erythritol 4-phosphate + NADP(+) = 1-deoxy-D-xylulose 5-phosphate + NADPH + H(+) [RHEA:13717]
Step 2 of 6: 2-C-methyl-D-erythritol 4-phosphate cytidylyltransferase (EC 2.7.7.60). Genes: ispD (GM1_007_00920, M3VAT1)
  2-C-methyl-D-erythritol 4-phosphate + CTP + H(+) = 4-CDP-2-C-methyl-D-erythritol + diphosphate [RHEA:13429]
Step 3 of 6: 4-(cytidine 5'-diphospho)-2-C-methyl-D-erythritol kinase (EC 2.7.1.148). Genes: ispE (GM1_029_00310, M3VGQ8)
  4-CDP-2-C-methyl-D-erythritol + ATP = 4-CDP-2-C-methyl-D-erythritol 2-phosphate + ADP + H(+) [RHEA:18437]
Step 4 of 6: 2-C-methyl-D-erythritol 2,4-cyclodiphosphate synthase (EC 4.6.1.12). Genes: ispF (GM1_007_00930, M3VEB5)
  4-CDP-2-C-methyl-D-erythritol 2-phosphate = 2-C-methyl-D-erythritol 2,4-cyclic diphosphate + CMP [RHEA:23864]
Step 5 of 6: (E)-4-hydroxy-3-methylbut-2-enyl-diphosphate synthase (flavodoxin) (EC 1.17.7.3). Genes: ispG (GM1_012_01240, M3TEL7)
  (2E)-4-hydroxy-3-methylbut-2-enyl diphosphate + oxidized [flavodoxin] + H2O + 2 H(+) = 2-C-methyl-D-erythritol 2,4-cyclic diphosphate + reduced [flavodoxin] [RHEA:43604]
Step 6 of 6: 4-hydroxy-3-methylbut-2-enyl diphosphate reductase (EC 1.17.7.4). Genes: ispH (GM1_019_00740, M3UXV9)
  dimethylallyl diphosphate + 2 oxidized [2Fe-2S]-[ferredoxin] + H2O = (2E)-4-hydroxy-3-methylbut-2-enyl diphosphate + 2 reduced [2Fe-2S]-[ferredoxin] + 2 H(+) [RHEA:24825]
  isopentenyl diphosphate + 2 oxidized [2Fe-2S]-[ferredoxin] + H2O = (2E)-4-hydroxy-3-methylbut-2-enyl diphosphate + 2 reduced [2Fe-2S]-[ferredoxin] + 2 H(+) [RHEA:24488]
